# Aminobenzoate degradation - Arcobacter nitrofigilis
KEGG pathway ant00627
Organism: Arcobacter nitrofigilis (Prokaryotes > Bacteria > Campylobacterota > Arcobacter)
The steps and any description are KEGG's general ones. This genome's genes are matched to them by orthology.
Class: Metabolism > Xenobiotics biodegradation and metabolism

[Reactions]
* Benzoyl phosphate => Benzoate. Benzoyl phosphate + H2O <=> Benzoate + Orthophosphate (R01421, EC 3.6.1.7). Catalysed by acylphosphatase: Arnit_0343.
* Phenol => 4-Hydroxybenzoate. 4-Hydroxybenzoate <=> Phenol + CO2 (R01238, EC 4.1.1.61). Catalysed by flavin prenyltransferase: Arnit_1964.
